Lysine biosynthesis in Candidatus Melainabacteria bacterium

Genome GCA_016699165.1 (Other_Bacteria); 11 of 12 orthologous groups present.

- MetL1, Aspartate kinase (COG0527; EC 2.7.2.4): IPG59_05060 (QQR58867.1, 420 aa), IPG59_07155 (QQR59260.1, 419 aa)
  L-aspartate + ATP = 4-phospho-L-aspartate + ADP
- Asd, Aspartate-semialdehyde dehydrogenase (COG0136; EC 1.2.1.11): IPG59_00865 (QQR58069.1, 345 aa)
  L-aspartate 4-semialdehyde + phosphate + NADP(+) = 4-phospho-L-aspartate + NADPH + H(+)
- DapA, 4-hydroxy-tetrahydrodipicolinate synthase (COG0329; EC 4.3.3.7): IPG59_00860 (QQR58068.1, 311 aa)
  L-aspartate 4-semialdehyde + pyruvate = (2S,4S)-4-hydroxy-2,3,4,5-tetrahydrodipicolinate + H2O + H(+)
- DapB, 4-hydroxy-tetrahydrodipicolinate reductase (COG0289; EC 1.17.1.8): IPG59_00870 (QQR58070.1, 258 aa), IPG59_20645 (QQR57358.1, 264 aa)
  (1) (S)-2,3,4,5-tetrahydrodipicolinate + NAD(+) + H2O = (2S,4S)-4-hydroxy-2,3,4,5-tetrahydrodipicolinate + NADH + H(+). (2) (S)-2,3,4,5-tetrahydrodipicolinate + NADP(+) + H2O = (2S,4S)-4-hydroxy-2,3,4,5-tetrahydrodipicolinate + NADPH + H(+)
- DapD, Tetrahydrodipicolinate N-succinyltransferase (COG2171; EC 2.3.1.117): IPG59_11980 (QQR55734.1, 276 aa)
  (S)-2,3,4,5-tetrahydrodipicolinate + succinyl-CoA + H2O = (S)-2-succinylamino-6-oxoheptanedioate + CoA
- AbgB, N-acetyldiaminopimelate deacetylase (COG1473; EC 3.5.1.47): IPG59_11985 (QQR55735.1, 391 aa)
  N-acetyl-(2S,6S)-2,6-diaminopimelate + H2O = (2S,6S)-2,6-diaminopimelate + acetate
- DapF, Diaminopimelate epimerase (COG0253; EC 5.1.1.7): IPG59_19080 (QQR57067.1, 332 aa)
  (2S,6S)-2,6-diaminopimelate = meso-2,6-diaminopimelate
- LysA, Diaminopimelate decarboxylase (COG0019; EC 4.1.1.20): IPG59_04225 (QQR58712.1, 445 aa), IPG59_11190 (QQR60015.1, 493 aa), IPG59_14170 (QQR56150.1, 469 aa), IPG59_20275 (QQR57290.1, 466 aa)
  meso-2,6-diaminopimelate + H(+) = L-lysine + CO2
- ARO8, 2-aminoadipate aminotransferase (COG1167; EC 2.6.1.39): IPG59_11640 (QQR60100.1, 464 aa), IPG59_12235 (QQR55780.1, 365 aa), IPG59_12535 (QQR55836.1, 489 aa), IPG59_13855 (QQR56087.1, 498 aa), IPG59_14300 (QQR56173.1, 489 aa)
  L-2-aminoadipate + 2-oxoglutarate = 2-oxoadipate + L-glutamate
- LysX, LysW-2-aminoadipate ligase (COG0189; EC 6.3.2.43): IPG59_06500 (QQR59137.1, 286 aa), IPG59_11215 (QQR60020.1, 290 aa)
  [amino-group carrier protein]-C-terminal-L-glutamate + L-2-aminoadipate + ATP = [amino-group carrier protein]-C-terminal-N-(1,4-dicarboxybutan-1-yl)-L-glutamine + ADP + phosphate + H(+)
- Saccharopine reductase, EC 1.5.1.10 (COG1748): IPG59_14895 (QQR56287.1, 368 aa), IPG59_18425 (QQR56945.1, 387 aa)
Not found in this genome: Lys2b (COG3320)
